Citric Acid Cycle in Gracilibacillus orientalis CGMCC 1 4250
Subsystem of EMBL GEMs Gracilibacillus orientalis CGMCC 1 4250, a genome-scale metabolic model of Gracilibacillus orientalis CGMCC 1 4250. It holds 11 reactions and 15 genes.
The model file names no subsystems; reactions are grouped by the subsystem or pathway that their identifiers have in BiGG, VMH, KEGG or MetaCyc, so a group may be only a fragment of its pathway.

reaction | equation | compartment | EC | gene rule | PMID
FUM: Fumarase | Fumarate + H2O <-> L-Malate | cytosol | 4.2.1.2 | WP_091480412.1 | -
MDH2: Malate dehydrogenase (ubiquinone 8 as acceptor) | L-Malate + Ubiquinone-8 -> Oxaloacetate + Ubiquinol-8 | cytosol | - | WP_091482842.1 | -
CS: Citrate synthase | Acetyl-CoA + H2O + Oxaloacetate -> Citrate + CoA + H+ | cytosol | 2.3.3.3 | WP_091484242.1 | -
ACONT: Aconitase | Citrate <-> Isocitrate | cytosol | 4.2.1.3 | WP_091485720.1 | -
ACONTb: Aconitase (half-reaction B, Isocitrate hydro-lyase) | Cis-Aconitate + H2O <-> Isocitrate | cytosol | 4.2.1.3 | WP_091484040.1 | -
ICDHyr: Isocitrate dehydrogenase (NADP) | Isocitrate + NADP+ <-> 2-Oxoglutarate + CO2 + NADPH | cytosol | 1.1.1.42 | WP_091484241.1 | -
AKGDH: 2-Oxogluterate dehydrogenase | 2-Oxoglutarate + CoA + NAD+ -> CO2 + NADH + Succinyl-CoA | cytosol | 2.3.1.61 | WP_091480566.1 and WP_091480569.1 and WP_091483984.1 | -
SUCOAS: Succinyl-CoA synthetase (ADP-forming) | ATP + CoA + Succinate <-> ADP + Phosphate + Succinyl-CoA | cytosol | 6.2.1.5 | WP_091485481.1 and WP_091485483.1 | -
OXGDC: 2 oxoglutarate decarboxylase | 2-Oxoglutarate + H+ -> CO2 + Succinic semialdehyde | cytosol | 4.1.1.71 | WP_091486625.1 | -
ACONTa: Aconitase (half-reaction A, Citrate hydro-lyase) | Citrate <-> Cis-Aconitate + H2O | cytosol | 4.2.1.3 | WP_091484040.1 | -
SUCD1: Succinate dehydrogenase | FADH2 + Fumarate -> FAD + Succinate | cytosol | 1.3.5.1 | WP_091484193.1 and WP_091484194.1 and WP_091484195.1 | -

Genes: WP_091485720.1, WP_091484040.1, WP_091480566.1, WP_091480569.1, WP_091483984.1, WP_091484242.1, WP_091480412.1, WP_091484241.1, WP_091482842.1, WP_091486625.1, WP_091484193.1, WP_091484194.1, WP_091484195.1, WP_091485481.1, WP_091485483.1